A KEGG organism pathway
Organism: Chthonomonas calidirosea (Prokaryotes > Bacteria > Armatimonadota > Chthonomonas)
Genes are placed on KEGG's reference pathway by orthology. The organism may not use every step.

Reactions:
- Phosphatidate => CDP-diacylglycerol. CTP + Phosphatidate <=> Diphosphate + CDP-diacylglycerol (R01799, EC 2.7.7.41). Catalysed by phosphatidate cytidylyltransferase: CCALI_01090.
- 1,2-Diacyl-sn-glycerol => Phosphatidate. ATP + 1,2-Diacyl-sn-glycerol <=> ADP + Phosphatidate (R02240, EC 2.7.1.107). Catalysed by diacylglycerol kinase (ATP): CCALI_00983.
- sn-Glycero-3-phosphocholine => sn-Glycerol 3-phosphate + Choline. sn-Glycero-3-phosphocholine + H2O <=> Choline + sn-Glycerol 3-phosphate (R01030, EC 3.1.4.46). Catalysed by glycerophosphoryl diester phosphodiesterase: CCALI_01456.
- sn-Glycerol 3-phosphate <=> Glycerone phosphate. sn-Glycerol 3-phosphate + NAD+ <=> Glycerone phosphate + NADH + H+ (R00842, EC 1.1.1.94). Catalysed by glycerol-3-phosphate dehydrogenase (NAD(P)+): CCALI_00882.
- 1-Acyl-sn-glycerol 3-phosphate => Phosphatidate. Phosphatidate + CoA <=> 1-Acyl-sn-glycerol 3-phosphate + Acyl-CoA (R02241, EC 2.3.1.51). Catalysed by 1-acyl-sn-glycerol-3-phosphate acyltransferase: CCALI_01653, CCALI_02615.
- sn-Glycerol 3-phosphate <=> Glycerone phosphate. sn-Glycerol 3-phosphate + NADP+ <=> Glycerone phosphate + NADPH + H+ (R00844, EC 1.1.1.94). Catalysed by glycerol-3-phosphate dehydrogenase (NAD(P)+): CCALI_00882.
- sn-Glycerol 3-phosphate => 1-Acyl-sn-glycerol 3-phosphate. Acyl phosphate + sn-Glycerol 3-phosphate <=> 1-Acyl-sn-glycerol 3-phosphate + Orthophosphate (R12241, EC 2.3.1.275). Catalysed by acyl phosphate:glycerol-3-phosphate acyltransferase: CCALI_00658.
- sn-Glycero-3-phosphoethanolamine => Ethanolamine + sn-Glycerol 3-phosphate. sn-Glycero-3-phosphoethanolamine + H2O <=> Ethanolamine + sn-Glycerol 3-phosphate (R01470, EC 3.1.4.46). Catalysed by glycerophosphoryl diester phosphodiesterase: CCALI_01456.
- CDP-diacylglycerol => Phosphatidylglycerophosphate. CDP-diacylglycerol + sn-Glycerol 3-phosphate <=> CMP + Phosphatidylglycerophosphate (R01801, EC 2.7.8.5). Catalysed by CDP-diacylglycerol---glycerol-3-phosphate 3-phosphatidyltransferase: CCALI_00253.
- Phosphatidylglycerophosphate => Phosphatidylglycerol. Phosphatidylglycerophosphate + H2O <=> Phosphatidylglycerol + Orthophosphate (R02029, EC 3.1.3.27). Catalysed by phosphatidylglycerophosphatase: CCALI_01193.

Name of this pathway: Glycerophospholipid metabolism - Chthonomonas calidirosea
KEGG pathway ccz00564
Class: Metabolism > Lipid metabolism
